Aminoacyl-tRNA biosynthesis - Terrisporobacter glycolicus
KEGG pathway tgc00970
Organism: Terrisporobacter glycolicus (Prokaryotes > Bacteria > Clostridia > Terrisporobacter)
The steps and any description are KEGG's general ones. This genome's genes are matched to them by orthology.
Only part of this genome's gene assignments is listed here.
Class: Genetic Information Processing > Translation

Reactions:
- L-Tyrosine => L-Tyrosyl-tRNA(Tyr). ATP + L-Tyrosine + tRNA(Tyr) <=> AMP + Diphosphate + L-Tyrosyl-tRNA(Tyr) (R02918, EC 6.1.1.1). Catalysed by tyrosyl-tRNA synthetase: tyrS (L0P85_00210).
- L-Alanine => L-Alanyl-tRNA. ATP + L-Alanine + tRNA(Ala) <=> AMP + Diphosphate + L-Alanyl-tRNA (R03038, EC 6.1.1.7). Catalysed by alanyl-tRNA synthetase: L0P85_05655, alaS (L0P85_12625).
- L-Arginine => L-Arginyl-tRNA(Arg). ATP + L-Arginine + tRNA(Arg) <=> AMP + Diphosphate + L-Arginyl-tRNA(Arg) (R03646, EC 6.1.1.19). Catalysed by arginyl-tRNA synthetase: argS (L0P85_16950).
- L-Asparagine => L-Asparaginyl-tRNA(Asn). ATP + L-Asparagine + tRNA(Asn) <=> AMP + Diphosphate + L-Asparaginyl-tRNA(Asn) (R03648, EC 6.1.1.22). Catalysed by asparaginyl-tRNA synthetase: asnS (L0P85_05585).
- L-Asparaginyl-tRNA(Asn) => L-Aspartyl-tRNA(Asn). L-Asparaginyl-tRNA(Asn) + L-Glutamate + Orthophosphate + ADP <=> L-Aspartyl-tRNA(Asn) + L-Glutamine + ATP + H2O (R04212, EC 6.3.5.6). Catalysed by aspartyl-tRNA(Asn)/glutamyl-tRNA(Gln) amidotransferase subunit A: gatA (L0P85_07365); aspartyl-tRNA(Asn)/glutamyl-tRNA(Gln) amidotransferase subunit B: gatB (L0P85_07370); aspartyl-tRNA(Asn)/glutamyl-tRNA(Gln) amidotransferase subunit C: gatC (L0P85_07360).
- L-Cysteine => L-Cysteinyl-tRNA(Cys). ATP + L-Cysteine + tRNA(Cys) <=> AMP + Diphosphate + L-Cysteinyl-tRNA(Cys) (R03650, EC 6.1.1.16). Catalysed by cysteinyl-tRNA synthetase: cysS (L0P85_10435), cysS (L0P85_18865).
- L-Glutamate => L-Glutamyl-tRNA(Gln). ATP + L-Glutamate + tRNA(Gln) <=> AMP + Diphosphate + L-Glutamyl-tRNA(Gln) (R03651, EC 6.1.1.24). Catalysed by nondiscriminating glutamyl-tRNA synthetase: gltX (L0P85_18860).
- L-Glutamine => Glutaminyl-tRNA. ATP + L-Glutamine + tRNA(Gln) <=> AMP + Diphosphate + Glutaminyl-tRNA (R03652, EC 6.1.1.18). Catalysed by glutaminyl-tRNA synthetase: L0P85_10010.
- Glutaminyl-tRNA => L-Glutamyl-tRNA(Gln). Glutaminyl-tRNA + L-Glutamate + Orthophosphate + ADP <=> L-Glutamyl-tRNA(Gln) + L-Glutamine + ATP + H2O (R03905, EC 6.3.5.7). Catalysed by aspartyl-tRNA(Asn)/glutamyl-tRNA(Gln) amidotransferase subunit A: gatA; aspartyl-tRNA(Asn)/glutamyl-tRNA(Gln) amidotransferase subunit B: gatB; aspartyl-tRNA(Asn)/glutamyl-tRNA(Gln) amidotransferase subunit C: gatC.
- Glycine => Glycyl-tRNA(Gly). ATP + Glycine + tRNA(Gly) <=> AMP + Diphosphate + Glycyl-tRNA(Gly) (R03654, EC 6.1.1.14). Catalysed by glycyl-tRNA synthetase alpha chain: glyQ (L0P85_14455); glycyl-tRNA synthetase beta chain: glyS (L0P85_14450).
- L-Histidine => L-Histidyl-tRNA(His). ATP + L-Histidine + tRNA(His) <=> AMP + Diphosphate + L-Histidyl-tRNA(His) (R03655, EC 6.1.1.21). Catalysed by histidyl-tRNA synthetase: hisS (L0P85_16490).
- L-Isoleucine => L-Isoleucyl-tRNA(Ile). ATP + L-Isoleucine + tRNA(Ile) <=> AMP + Diphosphate + L-Isoleucyl-tRNA(Ile) (R03656, EC 6.1.1.5). Catalysed by isoleucyl-tRNA synthetase: ileS (L0P85_13445).
- L-Leucine => L-Leucyl-tRNA. ATP + L-Leucine + tRNA(Leu) <=> AMP + Diphosphate + L-Leucyl-tRNA (R03657, EC 6.1.1.4). Catalysed by leucyl-tRNA synthetase: leuS (L0P85_14725).
- L-Lysine => L-Lysyl-tRNA. ATP + L-Lysine + tRNA(Lys) <=> AMP + Diphosphate + L-Lysyl-tRNA (R03658, EC 6.1.1.6). Catalysed by lysyl-tRNA synthetase, class II: lysS (L0P85_17955).
- L-Methionyl-tRNA + 10-Formyltetrahydrofolate <=> Tetrahydrofolate + N-Formylmethionyl-tRNA (R03940, EC 2.1.2.9). Catalysed by methionyl-tRNA formyltransferase: fmt (L0P85_13340), L0P85_15690.
- L-Phenylalanine => L-Phenylalanyl-tRNA(Phe). ATP + L-Phenylalanine + tRNA(Phe) <=> AMP + Diphosphate + L-Phenylalanyl-tRNA(Phe) (R03660, EC 6.1.1.20). Catalysed by phenylalanyl-tRNA synthetase alpha chain: pheS (L0P85_16985); phenylalanyl-tRNA synthetase beta chain: pheT (L0P85_16980).
- L-Proline => L-Prolyl-tRNA(Pro). ATP + L-Proline + tRNA(Pro) <=> AMP + Diphosphate + L-Prolyl-tRNA(Pro) (R03661, EC 6.1.1.15). Catalysed by prolyl-tRNA synthetase: L0P85_18855.
- L-Serine => L-Seryl-tRNA(Ser). ATP + L-Serine + tRNA(Ser) <=> AMP + Diphosphate + L-Seryl-tRNA(Ser) (R03662, EC 6.1.1.11). Catalysed by seryl-tRNA synthetase: serS (L0P85_13485).
- L-Tryptophan => L-Tryptophanyl-tRNA(Trp). ATP + L-Tryptophan + tRNA(Trp) <=> AMP + Diphosphate + L-Tryptophanyl-tRNA(Trp) (R03664, EC 6.1.1.2). Catalysed by tryptophanyl-tRNA synthetase: trpS (L0P85_01065).
- L-Valine => L-Valyl-tRNA(Val). ATP + L-Valine + tRNA(Val) <=> AMP + Diphosphate + L-Valyl-tRNA(Val) (R03665, EC 6.1.1.9). Catalysed by valyl-tRNA synthetase: L0P85_01000.
- L-Aspartate => L-Aspartyl-tRNA(Asp). tRNA(Asp) + L-Aspartate + ATP <=> L-Aspartyl-tRNA(Asp) + Diphosphate + AMP (R05577, EC 6.1.1.12). Catalysed by aspartyl-tRNA synthetase: aspS (L0P85_16485).
- L-Glutamate => L-Glutamyl-tRNA(Glu). tRNA(Glu) + L-Glutamate + ATP <=> L-Glutamyl-tRNA(Glu) + Diphosphate + AMP (R05578, EC 6.1.1.24). Catalysed by nondiscriminating glutamyl-tRNA synthetase: gltX.
- L-Serine => L-Seryl-tRNA(Sec). ATP + L-Serine + tRNA(Sec) <=> AMP + Diphosphate + L-Seryl-tRNA(Sec) (R08218, EC 6.1.1.11). Catalysed by seryl-tRNA synthetase: serS.

Other genes on the map:
- L0P85_18580: tRNA-Asn [K14220]
- L0P85_18610: tRNA-Asp [K14221]
